A KEGG organism pathway
Organism: Vibrio ruber (Prokaryotes > Bacteria > other Gammaproteobacteria > Vibrio)
The steps and any description are KEGG's general ones. This genome's genes are matched to them by orthology.

## Reactions
3-Oxo-OPC8-CoA => OPC6-CoA. OPC6-CoA + Acetyl-CoA <=> CoA + 3-Oxo-OPC8-CoA (R07891, EC 2.3.1.16). Catalysed by acetyl-CoA acyltransferase: fadI (RND59_00975), fadA (RND59_06280).
3-Oxo-OPC6-CoA => OPC4-CoA. OPC4-CoA + Acetyl-CoA <=> CoA + 3-Oxo-OPC6-CoA (R07895, EC 2.3.1.16). Catalysed by acetyl-CoA acyltransferase: fadI, fadA.
3-Oxo-OPC4-CoA => (+)-7-Isojasmonic acid CoA. (+)-7-Isojasmonic acid CoA + Acetyl-CoA <=> CoA + 3-Oxo-OPC4-CoA (R07899, EC 2.3.1.16). Catalysed by acetyl-CoA acyltransferase: fadI, fadA.
Phosphatidylcholine => (9Z,12Z,15Z)-Octadecatrienoic acid. Phosphatidylcholine + H2O <=> 1-Acyl-sn-glycero-3-phosphocholine + (9Z,12Z,15Z)-Octadecatrienoic acid (R07859, EC 3.1.1.4). Catalysed by phospholipase A1/A2: RND59_08130.
Phosphatidylcholine => (9Z,12Z,15Z)-Octadecatrienoic acid. Phosphatidylcholine + H2O <=> 2-Acyl-sn-glycero-3-phosphocholine + (9Z,12Z,15Z)-Octadecatrienoic acid (R07860, EC 3.1.1.32). Catalysed by phospholipase A1/A2: RND59_08130.

The pathway described above: alpha-Linolenic acid metabolism - Vibrio ruber
KEGG pathway vru00592
Class: Metabolism > Lipid metabolism
